Fatty acid biosynthesis in Malacoplasma iowae DK-CPA

Class: Lipid metabolism. Proteins placed by automatic annotation (unreviewed entries).

Other members. Genes: acpP (P271_624, A0A084U479)
